Path2Models BMID000000142702: Glycerolipid metabolism
Organism: Candidatus Mycoplasma haemominutum 'Birmingham 1'
2 reactions and 1 gene.
The model assigns no subsystems; reactions are grouped by the KEGG pathway of their KEGG reaction, so a group may be only a fragment of its pathway. Arrows are two-way because the pipeline did not curate directions.

reaction | equation | compartment | EC | gene rule | PMID
sn-glycerol-3-phosphate phosphohydrolase | H2O + sn-glycerol 3-phosphate(2-) <-> alditol + phosphate | intracellular | 3.1.3.21 | MHM_00650 | -
ATP:glycerol 3-phosphotransferase | H(+) + sn-glycerol 3-phosphate(2-) + ADP <-> ATP + alditol | intracellular | 2.7.1.30 | MHM_00650 | -